Cellular respiration > glycolysis > methylglyoxal degradation > lactoyl-glutathione lyase (GLX1)
Fragaria vesca, MapMan bin assignment (PLAZA 5.0)

Identifier: 2.1.2.1
Parent bin: Cellular respiration > glycolysis > methylglyoxal degradation

Genes assigned to this bin (5):
- FvH4_1g05730
- FvH4_2g35710
- FvH4_3g30960
- FvH4_3g01920
- FvH4_3g19740
